A KEGG organism pathway
Organism: Candidatus Nitrosotenuis cloacae (Prokaryotes > Archaea > Nitrososphaerota > Nitrosotenuis)
Genes are placed on KEGG's reference pathway by orthology. The organism may not use every step.

[Reactions]
L-Glutamate <=> Ammonia + 2-Oxoglutarate. L-Glutamate + NAD+ + H2O <=> 2-Oxoglutarate + Ammonia + NADH + H+ (R00243, EC 1.4.1.2). Catalysed by glutamate dehydrogenase: SU86_008990.
L-Glutamate => L-Glutamine. ATP + L-Glutamate + Ammonia <=> ADP + Orthophosphate + L-Glutamine (R00253, EC 6.3.1.2). Catalysed by glutamine synthetase: SU86_006190.
L-Glutamine => Ammonia + L-Glutamate. L-Glutamine + H2O <=> L-Glutamate + Ammonia (R00256, EC 3.5.1.2, 6.3.5.5). Catalysed by carbamoyl-phosphate synthase large subunit: SU86_000700; carbamoyl-phosphate synthase small subunit: SU86_000695; phosphoribosylformylglycinamidine synthase subunit PurQ / glutaminase: SU86_002230.
L-Glutamine => Carbamoyl phosphate. 2 ATP + L-Glutamine + HCO3- + H2O <=> 2 ADP + Orthophosphate + L-Glutamate + Carbamoyl phosphate (R00575, EC 6.3.5.5). Catalysed by carbamoyl-phosphate synthase large subunit: SU86_000700; carbamoyl-phosphate synthase small subunit: SU86_000695.
2-Oxoglutaramate => 2-Oxoglutarate. 2-Oxoglutaramate + H2O <=> 2-Oxoglutarate + Ammonia (R00269, EC 3.5.1.3). Catalysed by omega-amidase: SU86_09665.
L-Glutamine => D-Glucosamine 6-phosphate. L-Glutamine + D-Fructose 6-phosphate <=> L-Glutamate + D-Glucosamine 6-phosphate (R00768, EC 2.6.1.16). Catalysed by glutamine---fructose-6-phosphate transaminase (isomerizing): SU86_004340.
L-Glutamine => 5-Phosphoribosylamine. 5-Phosphoribosylamine + Diphosphate + L-Glutamate <=> L-Glutamine + 5-Phospho-alpha-D-ribose 1-diphosphate + H2O (R01072, EC 2.4.2.14). Catalysed by amidophosphoribosyltransferase: SU86_002220.
(S)-1-Pyrroline-5-carboxylate <=> L-Glutamate. (S)-1-Pyrroline-5-carboxylate + NAD+ + 2 H2O <=> L-Glutamate + NADH + H+ (R00707, EC 1.2.1.88). Catalysed by 1-pyrroline-5-carboxylate dehydrogenase: SU86_005810.
(S)-1-Pyrroline-5-carboxylate <=> L-Glutamate. (S)-1-Pyrroline-5-carboxylate + NADP+ + 2 H2O <=> L-Glutamate + NADPH + H+ (R00708, EC 1.2.1.88). Catalysed by 1-pyrroline-5-carboxylate dehydrogenase: SU86_005810.
L-Alanine <=> Pyruvate. L-Alanine + 2-Oxoglutarate <=> Pyruvate + L-Glutamate (R00258, EC 2.6.1.2). Catalysed by alanine-synthesizing transaminase: SU86_007165.
2-Oxosuccinamate => Oxaloacetate. 2-Oxosuccinamate + H2O <=> Oxaloacetate + Ammonia (R00348, EC 3.5.1.3). Catalysed by omega-amidase: SU86_09665.
L-Aspartate <=> Oxaloacetate. L-Aspartate + 2-Oxoglutarate <=> Oxaloacetate + L-Glutamate (R00355, EC 2.6.1.1). Catalysed by aspartate aminotransferase: SU86_003355.
L-Aspartate => Fumarate. L-Aspartate <=> Fumarate + Ammonia (R00490, EC 4.3.1.1). Catalysed by aspartate ammonia-lyase: aspA (SU86_009185).
L-Aspartate <=> L-Asparagine. ATP + L-Aspartate + L-Glutamine + H2O <=> AMP + Diphosphate + L-Asparagine + L-Glutamate (R00578, EC 6.3.5.4). Catalysed by asparagine synthase (glutamine-hydrolysing): SU86_006870, SU86_001450, SU86_008475.
L-Aspartate => N6-(1,2-Dicarboxyethyl)-AMP. GTP + IMP + L-Aspartate <=> GDP + Orthophosphate + N6-(1,2-Dicarboxyethyl)-AMP (R01135, EC 6.3.4.4). Catalysed by adenylosuccinate synthase: SU86_008595.
N6-(1,2-Dicarboxyethyl)-AMP => Fumarate. N6-(1,2-Dicarboxyethyl)-AMP <=> Fumarate + AMP (R01083, EC 4.3.2.2). Catalysed by adenylosuccinate lyase: SU86_008480.
L-Aspartate => N-Carbamoyl-L-aspartate. Carbamoyl phosphate + L-Aspartate <=> Orthophosphate + N-Carbamoyl-L-aspartate (R01397, EC 2.1.3.2). Catalysed by aspartate carbamoyltransferase catalytic subunit: SU86_005625; aspartate carbamoyltransferase regulatory subunit: SU86_005630.
L-Aspartate => N-(L-Arginino)succinate. ATP + L-Citrulline + L-Aspartate <=> AMP + Diphosphate + N-(L-Arginino)succinate (R01954, EC 6.3.4.5). Catalysed by argininosuccinate synthase: SU86_009095.
N-(L-Arginino)succinate => Fumarate. N-(L-Arginino)succinate <=> Fumarate + L-Arginine (R01086, EC 4.3.2.1). Catalysed by argininosuccinate lyase: SU86_007985.

The pathway described above: Alanine, aspartate and glutamate metabolism - Candidatus Nitrosotenuis cloacae
KEGG pathway tah00250
Class: Metabolism > Amino acid metabolism
